ENSRNOG00000065085
Organism: Rattus norvegicus (translated from human by orthology)
Identifier: A0A8I6AH94

Regulation collected from pathway and interaction resources:
Foxp3 regulates transcription of ENSRNOG00000065085 [HTRIdb; PMID 20554955]